Pathway: Glycine, serine and threonine metabolism - Granulicella mallensis
KEGG pathway gma00260
Organism: Granulicella mallensis (Prokaryotes > Bacteria > Acidobacteriota > Granulicella)
Derived from the reference map by orthology, which does not show that the pathway is active here.
Class: Metabolism > Amino acid metabolism

Threonine biosynthesis, aspartate => homoserine => threonine (module M00018, complete in this genome):
1. L-Aspartate => 4-Phospho-L-aspartate. ATP + L-Aspartate <=> ADP + 4-Phospho-L-aspartate (R00480, EC 2.7.2.4). Catalysed by aspartate kinase: AciX8_3691.
2. 4-Phospho-L-aspartate => L-Aspartate 4-semialdehyde. L-Aspartate 4-semialdehyde + Orthophosphate + NADP+ <=> 4-Phospho-L-aspartate + NADPH + H+ (R02291, EC 1.2.1.11). Catalysed by aspartate-semialdehyde dehydrogenase: AciX8_3690.
3. L-Aspartate 4-semialdehyde <=> L-Homoserine. L-Homoserine + NAD+ <=> L-Aspartate 4-semialdehyde + NADH + H+ (R01773, EC 1.1.1.3). Catalysed by homoserine dehydrogenase: AciX8_0725. Alternatively: L-Homoserine + NADP+ <=> L-Aspartate 4-semialdehyde + NADPH + H+ (R01775, EC 1.1.1.3). Catalysed by homoserine dehydrogenase: AciX8_0725.
4. L-Homoserine => O-Phospho-L-homoserine. ATP + L-Homoserine <=> ADP + O-Phospho-L-homoserine (R01771, EC 2.7.1.39). Catalysed by homoserine kinase: AciX8_2674.
5. O-Phospho-L-homoserine => L-Threonine. O-Phospho-L-homoserine + H2O <=> L-Threonine + Orthophosphate (R01466, EC 4.2.3.1). Catalysed by threonine synthase: AciX8_2675, AciX8_3213, AciX8_3681.

Glycine cleavage system (module M00621, complete in this genome):
1. Glycine + Lipoylprotein <=> [Protein]-S8-aminomethyldihydrolipoyllysine + CO2 (R03425, EC 1.4.4.2). Catalysed by glycine cleavage system P protein (glycine dehydrogenase) subunit 1: AciX8_0987; glycine cleavage system P protein (glycine dehydrogenase) subunit 2: AciX8_0985.
2. [Protein]-S8-aminomethyldihydrolipoyllysine + Tetrahydrofolate <=> Dihydrolipoylprotein + 5,10-Methylenetetrahydrofolate + Ammonia (R04125, EC 2.1.2.10). Catalysed by glycine cleavage system T protein (aminomethyltransferase): AciX8_0989.
3. Dihydrolipoylprotein => Lipoylprotein. Dihydrolipoylprotein + NAD+ <=> Lipoylprotein + NADH + H+ (R03815, EC 1.8.1.4). Catalysed by dihydrolipoyl dehydrogenase: AciX8_4851.
4. From the substrate of step 2: Glycine + Tetrahydrofolate => Ammonia + 5,10-Methylenetetrahydrofolate. Glycine + Tetrahydrofolate + NAD+ <=> 5,10-Methylenetetrahydrofolate + Ammonia + CO2 + NADH + H+ (R01221, EC 1.4.1.27). Catalysed by glycine cleavage system P protein (glycine dehydrogenase) subunit 1: AciX8_0987; glycine cleavage system P protein (glycine dehydrogenase) subunit 2: AciX8_0985; dihydrolipoyl dehydrogenase: AciX8_4851; glycine cleavage system T protein (aminomethyltransferase): AciX8_0989; glycine cleavage system H protein: AciX8_0988.

Further reactions:
Glycine <=> L-Serine. 5,10-Methylenetetrahydrofolate + Glycine + H2O <=> Tetrahydrofolate + L-Serine (R00945, EC 2.1.2.1). Catalysed by glycine hydroxymethyltransferase: AciX8_4431.
L-Serine => Pyruvate. L-Serine <=> Pyruvate + Ammonia (R00220, EC 4.3.1.17, 4.3.1.19). Catalysed by L-serine dehydratase: AciX8_1191; threonine dehydratase: AciX8_0075.
3-Phospho-D-glycerate <=> 3-Phosphonooxypyruvate. 3-Phospho-D-glycerate + NAD+ <=> 3-Phosphonooxypyruvate + NADH + H+ (R01513, EC 1.1.1.95). Catalysed by D-3-phosphoglycerate dehydrogenase / 2-oxoglutarate reductase: AciX8_0432.
L-Cystathionine <=> L-Cysteine. L-Cystathionine + H2O <=> L-Cysteine + Ammonia + 2-Oxobutanoate (R01001, EC 4.4.1.1). Catalysed by cystathionine gamma-lyase / homocysteine desulfhydrase: AciX8_2098.
L-2,4-Diaminobutanoate => 1,3-Diaminopropane. L-2,4-Diaminobutanoate <=> 1,3-Diaminopropane + CO2 (R07650, EC 4.1.1.86). Catalysed by L-2,4-diaminobutyrate decarboxylase: AciX8_1130.
L-Threonine <=> Glycine. L-Threonine <=> Glycine + Acetaldehyde (R00751, EC 4.1.2.48). Catalysed by threonine aldolase: AciX8_1632, AciX8_2340.
Glycine <=> L-2-Amino-3-oxobutanoic acid. Acetyl-CoA + Glycine <=> CoA + L-2-Amino-3-oxobutanoic acid (R00371, EC 2.3.1.29). Catalysed by glycine C-acetyltransferase: AciX8_2618, AciX8_4286.
Glycine <=> L-Allothreonine. L-Allothreonine <=> Glycine + Acetaldehyde (R06171, EC 4.1.2.48). Catalysed by threonine aldolase: AciX8_1632, AciX8_2340.
L-Allothreonine => L-2-Amino-3-oxobutanoic acid. L-Allothreonine + NADP+ <=> L-2-Amino-3-oxobutanoic acid + NADPH + H+ (R10851, EC 1.1.1.381). Catalysed by 3-hydroxy acid dehydrogenase / malonic semialdehyde reductase: AciX8_0823.
L-Threonine => 2-Oxobutanoate. L-Threonine <=> 2-Oxobutanoate + Ammonia (R00996, EC 4.3.1.19). Catalysed by threonine dehydratase: AciX8_0075.
L-Threonine => L-2-Amino-3-oxobutanoic acid. L-Threonine + NAD+ <=> L-2-Amino-3-oxobutanoic acid + NADH + H+ (R01465, EC 1.1.1.103). Catalysed by threonine 3-dehydrogenase: AciX8_4283.
L-Serine => Phosphatidylserine. CDP-diacylglycerol + L-Serine <=> CMP + Phosphatidylserine (R01800, EC 2.7.8.8). Catalysed by CDP-diacylglycerol---serine O-phosphatidyltransferase: AciX8_3305.
L-Serine => L-Tryptophan. L-Serine + Indoleglycerol phosphate <=> L-Tryptophan + D-Glyceraldehyde 3-phosphate + H2O (R02722, EC 4.2.1.20). Catalysed by tryptophan synthase alpha chain: AciX8_4463; tryptophan synthase beta chain: AciX8_4464.
D-Glycerate => 2-Phospho-D-glycerate. D-Glycerate + ATP <=> 2-Phospho-D-glycerate + ADP (R08572, EC 2.7.1.165). Catalysed by glycerate 2-kinase: AciX8_2164.
2-Phospho-D-glycerate <=> 3-Phospho-D-glycerate (R01518, EC 5.4.2.12). Catalysed by 2,3-bisphosphoglycerate-independent phosphoglycerate mutase: AciX8_1415.

Modules complete in this genome:
Threonine biosynthesis, aspartate => homoserine => threonine (M00018)
Glycine cleavage system (M00621)
